beta-Lactam resistance - Rhizobium binxianense
KEGG pathway rbin01501
Organism: Rhizobium binxianense (Prokaryotes > Bacteria > Alphaproteobacteria > Rhizobium)
The steps and any description are KEGG's general ones. This genome's genes are matched to them by orthology.
Class: Human Diseases > Drug resistance: antimicrobial

The beta-lactam antibiotics are the most widely used group of antibiotics, which exert their effect by interfering with the structural crosslinking of peptidoglycans in bacterial cell walls. Over the past decades, a rapid increase in the number of beta-lactam-resistant clinical isolates is observed. Bacterial resistance to beta-lactam antibiotics can be achieved by any of the following strategies: producing inactivating enzymes called beta-lactamases, altering the beta-lactam targets of penicillin-binding proteins (PBPs), reducing transport of beta-lactams into the periplasmic space via changes in porins, and using the mechanisms for exclusion of beta-lactams by way of efflux pumps. Resistance may result from intrinsic properties of organisms, through gene mutations, and through plasmid- and transposon-specified genes.

Interactions and regulation (reference wiring, genes placed by orthology):
* Key: -> activation, -| inhibition, => induced expression, =| repressed expression, --- binding, -+- dissociation, ..> indirect effect, -/- lost interaction, ... state change.
* bla -| beta-Lactam antibiotics
* beta-Lactam antibiotics -| PO860_04430 [mrcA]/PO860_06455 [mrcA]/PO860_21060 [mrcA]; PO860_13470 [ftsI]; the complex of PO860_13215 [acrB] group (PO860_13215 [acrB], PO860_15740 [acrB], PO860_16385 [acrB], PO860_18135 [acrB]) + PO860_13220 [acrA]/PO860_15735 [acrA]/PO860_16380 [acrA]
* beta-Lactam antibiotics -> PO860_14740 [oppA] group (PO860_14740 [oppA], PO860_14745 [oppB], PO860_14750 [oppC], PO860_14755 [oppD], PO860_14760 [oppF]) (indirect effect)
* PO860_14740 [oppA] group -> nagZ (indirect effect)

Genes:
* nagZ (PO860_07460): (GenBank) beta-N-acetylhexosaminidase [K01207; EC 3.2.1.52]
* PO860_14740: peptide ABC transporter substrate-binding protein [K15580]
* PO860_14745: ABC transporter permease subunit [K15581]
* PO860_14750: ABC transporter permease subunit [K15582]
* PO860_14755: ABC transporter ATP-binding protein [K15583]
* PO860_14760: ATP-binding cassette domain-containing protein [K10823]
* bla (PO860_04210): (GenBank) class A beta-lactamase [K17836; EC 3.5.2.6]
* PO860_15655: RNA ligase RtcB family protein [K18148]
* PO860_13220: efflux RND transporter periplasmic adaptor subunit [K03585]
* PO860_15735: efflux RND transporter periplasmic adaptor subunit [K03585]
* PO860_16380: efflux RND transporter periplasmic adaptor subunit [K03585]
* PO860_13215: efflux RND transporter permease subunit [K18138]
* PO860_15740: efflux RND transporter permease subunit [K18138]
* PO860_16385: efflux RND transporter permease subunit [K18138]
* PO860_18135: multidrug efflux RND transporter permease subunit [K18138]
* PO860_04430: PBP1A family penicillin-binding protein [K05366; EC 2.4.99.28, 3.4.16.4]
* PO860_06455: penicillin-binding protein 1A [K05366; EC 2.4.99.28, 3.4.16.4]
* PO860_21060: transglycosylase domain-containing protein [K05366; EC 2.4.99.28, 3.4.16.4]
* PO860_13470: penicillin-binding protein 2 [K03587; EC 3.4.16.4]
